One subsystem of AGORA2 Enterococcus faecalis ERR1203931, a genome-scale metabolic model of Enterococcus faecalis ERR1203931, version 2.01: 4 reactions and 4 genes.

reaction | equation | compartment | EC | gene rule | PMID
prephenate dehydrogenase | NAD+ + Prephenate => 3-(4-hydroxyphenyl)pyruvate + CO2 + NADH | cytosol | 1.3.1.12 | ERR1203931.contigs.RAST.CDS.3007 | -
Tyrosine Transaminase | 2-Oxoglutarate + L-tyrosine <=> 3-(4-hydroxyphenyl)pyruvate + L-glutamate | cytosol | 2.6.1.1, 2.6.1.5, 2.6.1.57, 2.6.1.9 | ERR1203931.contigs.RAST.CDS.2236 or ERR1203931.contigs.RAST.CDS.2098 or ERR1203931.contigs.RAST.CDS.612 | -
PrephenateNADP+ oxidoreductase(decarboxylating) | NADP+ + Prephenate => 3-(4-hydroxyphenyl)pyruvate + CO2 + NADPH | cytosol | 1.3.1.13 | ERR1203931.contigs.RAST.CDS.3007 | -
L-Tyrosine Carboxy-Lyase | H+ + L-tyrosine => CO2 + Tyramine | cytosol | 4.1.1.25, 4.1.1.28 | - | -

Subsystem: Tyrosine metabolism